Glycerol degradation via glycerol kinase pathway in Rattus norvegicus

Class: Polyol metabolism. Proteins placed by automatic annotation (unreviewed entries).

Other members. Genes: Gykl1 (D3Z8F7), Gk (D3ZCI0), Gk5 (D3ZN47), Gk2 (F7FNM6)
